# Glutathione metabolism - Ceratina calcarata (carpenter bee)
KEGG pathway ccal00480
Organism: Ceratina calcarata (carpenter bee) (Eukaryotes > Animals > Insects > Hymenoptera)
The steps and any description are KEGG's general ones. This genome's genes are matched to them by orthology.
Class: Metabolism > Metabolism of other amino acids

[Glutathione biosynthesis, glutamate => glutathione (module M00118, complete in this genome)]
1) L-Glutamate => gamma-L-Glutamyl-L-cysteine. ATP + L-Glutamate + L-Cysteine <=> ADP + Orthophosphate + gamma-L-Glutamyl-L-cysteine (R00894, EC 6.3.2.2). Catalysed by glutamate---cysteine ligase catalytic subunit: Gclc (108626090); glutamate---cysteine ligase regulatory subunit: Gclm (108628846).
2) gamma-L-Glutamyl-L-cysteine => Glutathione. ATP + gamma-L-Glutamyl-L-cysteine + Glycine <=> ADP + Orthophosphate + Glutathione (R00497, EC 6.3.2.3). Catalysed by glutathione synthase: 108623194, 108631461.

[Further reactions]
- gamma-L-Glutamyl-L-cysteine => L-Cysteine + 5-Oxoproline. gamma-L-Glutamyl-L-cysteine <=> 5-Oxoproline + L-Cysteine (R02743, EC 4.3.2.9). Catalysed by gamma-glutamylcyclotransferase: 108629753.
- 5-Oxoproline => L-Glutamate. ATP + 5-Oxoproline + 2 H2O <=> ADP + Orthophosphate + L-Glutamate (R00251, EC 3.5.2.9). Catalysed by 5-oxoprolinase (ATP-hydrolysing): 108624191.
- Glutathione => Cys-Gly + L-Glutamate. Glutathione + H2O <=> Cys-Gly + L-Glutamate (R00494, EC 3.4.19.13). Catalysed by gamma-glutamyltranspeptidase / glutathione hydrolase / leukotriene-C4 hydrolase: 108624660, 108626360.
- Cys-Gly => Glycine + L-Cysteine. Cys-Gly + H2O <=> L-Cysteine + Glycine (R00899, EC 3.4.11.1, 3.4.11.2). Catalysed by leucyl aminopeptidase: Dip-B (108631810); aminopeptidase N: 108625866, 108627394, 108627395, 108628419, 108629995, 108630078, 108630156, 108630441, 108630585, 108631286, 108631760, superdeath (108632517), 113464290; cytosol aminopeptidase: 108628788.
- Glutathione + L-Amino acid => (5-L-Glutamyl)-L-amino acid + Cys-Gly. Glutathione + L-Amino acid <=> Cys-Gly + (5-L-Glutamyl)-L-amino acid (R01262, EC 2.3.2.2). Catalysed by gamma-glutamyltranspeptidase / glutathione hydrolase / leukotriene-C4 hydrolase: 108624660, 108626360.
- (5-L-Glutamyl)-L-amino acid <=> 5-Oxoproline + L-Amino acid (R03749, EC 4.3.2.9). Catalysed by gamma-glutamylcyclotransferase: 108629753.
- Glutathione => Glutathione disulfide. Insulin + 2 Glutathione <=> Reduced insulin + Glutathione disulfide (R02824, EC 1.8.4.2). Catalysed by protein-disulfide reductase (glutathione): 108632819.
- Glutathione => Glutathione disulfide. Lipid hydroperoxide + 2 Glutathione <=> Lipid + Glutathione disulfide + 2 H2O (R03167, EC 1.11.1.12). Catalysed by phospholipid-hydroperoxide glutathione peroxidase: 108626755.
- RX + Glutathione => R-S-Glutathione. RX + Glutathione <=> Halide + R-S-Glutathione (R03522, EC 2.5.1.18). Catalysed by glutathione S-transferase: 108623276, 108624413, 108628070, 108628071, 108631829, 108631875, 108632622, 113463808; prostaglandin-H2 D-isomerase / glutathione transferase: 108625879, GstS4 (108625887), 108625888, 108628166, 108628850, 108629542, 108629543.
- R-S-Glutathione => R-S-Cysteinylglycine + L-Glutamate. R-S-Glutathione + H2O <=> R-S-Cysteinylglycine + L-Glutamate (R03916, EC 2.3.2.2). Catalysed by gamma-glutamyltranspeptidase / glutathione hydrolase / leukotriene-C4 hydrolase: 108624660, 108626360.
- R-S-Cysteinylglycine => S-Substituted L-cysteine + Glycine. R-S-Cysteinylglycine + H2O <=> S-Substituted L-cysteine + Glycine (R04951, EC 3.4.11.1, 3.4.11.2). Catalysed by leucyl aminopeptidase: Dip-B; aminopeptidase N: 108625866, 108627394, 108627395, 108628419, 108629995, 108630078, 108630156, 108630441, 108630585, 108631286, 108631760, superdeath, 113464290; cytosol aminopeptidase: 108628788.
- Glutathione => Glutathione disulfide. Protein dithiol + Glutathione disulfide <=> Protein disulfide + 2 Glutathione (R03915, EC 1.8.4.2). Catalysed by protein-disulfide reductase (glutathione): 108632819.
- Glutathione <=> Cys-Gly + 5-Oxoproline (R11861, EC 4.3.2.7). Catalysed by glutathione-specific gamma-glutamylcyclotransferase: 108623991, 108629153.
- Glutathione => Glutathione disulfide. 2 Glutathione + ROOH <=> Glutathione disulfide + H2O + ROH (R12578, EC 1.11.1.27). Catalysed by peroxiredoxin 6: Prx6a (108628985).
- Spermidine => Spermine. S-Adenosylmethioninamine + Spermidine <=> 5'-Methylthioadenosine + Spermine (R02869, EC 2.5.1.22). Catalysed by spermine synthase: Sms (108622646).
- Tryparedoxin => Tryparedoxin disulfide. 2'-Deoxyribonucleoside diphosphate + Tryparedoxin disulfide + H2O <=> Ribonucleoside diphosphate + Tryparedoxin (R08363, EC 1.17.4.1). Catalysed by ribonucleoside-diphosphate reductase subunit M1: RnrL (108622027); ribonucleoside-diphosphate reductase subunit M2: RnrS (108630539).
- Trypanothione => Trypanothione disulfide. 2'-Deoxyribonucleoside diphosphate + Trypanothione disulfide + H2O <=> Ribonucleoside diphosphate + Trypanothione (R08364, EC 1.17.4.1). Catalysed by ribonucleoside-diphosphate reductase subunit M1: RnrL; ribonucleoside-diphosphate reductase subunit M2: RnrS.
- NADP+ => NADPH. Isocitrate + NADP+ <=> 2-Oxoglutarate + CO2 + NADPH + H+ (R00267, EC 1.1.1.42). Catalysed by isocitrate dehydrogenase: Idh (108631232).
- NADP+ => NADPH. 6-Phospho-D-gluconate + NADP+ <=> D-Ribulose 5-phosphate + CO2 + NADPH + H+ (R01528, EC 1.1.1.44). Catalysed by 6-phosphogluconate dehydrogenase: Pgd (108622158).
- NADP+ => NADPH. beta-D-Glucose 6-phosphate + NADP+ <=> D-Glucono-1,5-lactone 6-phosphate + NADPH + H+ (R02736, EC 1.1.1.363, 1.1.1.49). Catalysed by glucose-6-phosphate 1-dehydrogenase: Zw (108632721).
- L-Ornithine => Putrescine. L-Ornithine <=> Putrescine + CO2 (R00670, EC 4.1.1.17). Catalysed by ornithine decarboxylase: 108626489, 108626910, 108631434.
- Putrescine => Spermidine. S-Adenosylmethioninamine + Putrescine <=> 5'-Methylthioadenosine + Spermidine (R01920, EC 2.5.1.16). Catalysed by spermidine synthase: SpdS (108631477).
- Cadaverine => Aminopropylcadaverine. S-Adenosylmethioninamine + Cadaverine <=> 5'-Methylthioadenosine + Aminopropylcadaverine (R08359, EC 2.5.1.16). Catalysed by spermidine synthase: SpdS.

[Modules complete in this genome]
- Glutathione biosynthesis, glutamate => glutathione (M00118)
